# Carbohydrate metabolism > oxidative pentose phosphate pathway > oxidative phase > 6-phosphogluconate dehydrogenase

Organism: Asparagus officinalis
Source: MapMan bin assignment (PLAZA 5.0)

Genes assigned to this bin (2):
- evm.TU.AsparagusV1_02.1043.V1.1
- evm.TU.AsparagusV1_04.987.V1.1

Identifier: 3.9.1.3
Parent bin: Carbohydrate metabolism > oxidative pentose phosphate pathway > oxidative phase
